# Carbon fixation in photosynthetic organisms - Burkholderia mallei NCTC 10247
KEGG pathway bmn00710
Organism: Burkholderia mallei NCTC 10247 (Prokaryotes > Bacteria > Betaproteobacteria > Burkholderia)
The steps and any description are KEGG's general ones. This genome's genes are matched to them by orthology.
Class: Metabolism > Energy metabolism

CAM (Crassulacean acid metabolism), dark (module M00168, complete in this genome):
Step 1: Phosphoenolpyruvate + CO2 => Oxaloacetate. Orthophosphate + Oxaloacetate <=> H2O + Phosphoenolpyruvate + CO2 (R00345, EC 4.1.1.31). Catalysed by phosphoenolpyruvate carboxylase: ppc (BMA10247_1599).
Step 2: Oxaloacetate => (S)-Malate. (S)-Malate + NAD+ <=> Oxaloacetate + NADH + H+ (R00342, EC 1.1.1.37). Catalysed by malate dehydrogenase: mdh (BMA10247_A0497).

Reductive pentose phosphate cycle (Calvin cycle) (module M00165, partly present):
Step 1: CO2 + D-Ribulose 1,5-bisphosphate => 3-Phospho-D-glycerate. Reaction R00024. No gene is listed for this step.
Step 2: 3-Phospho-D-glycerate => 3-Phospho-D-glyceroyl phosphate. ATP + 3-Phospho-D-glycerate <=> ADP + 3-Phospho-D-glyceroyl phosphate (R01512, EC 2.7.2.3). Catalysed by phosphoglycerate kinase: pgk (BMA10247_0037).
Step 3: 3-Phospho-D-glyceroyl phosphate => D-Glyceraldehyde 3-phosphate. D-Glyceraldehyde 3-phosphate + Orthophosphate + NAD+ <=> 3-Phospho-D-glyceroyl phosphate + NADH + H+ (R01061, EC 1.2.1.12). Catalysed by glyceraldehyde 3-phosphate dehydrogenase (phosphorylating): gap (BMA10247_3318).
Step 4: D-Glyceraldehyde 3-phosphate <=> Glycerone phosphate (R01015, EC 5.3.1.1). Catalysed by triosephosphate isomerase (TIM): tpiA (BMA10247_0410).
Step 5: D-Glyceraldehyde 3-phosphate + Glycerone phosphate => D-Fructose 1,6-bisphosphate. D-Fructose 1,6-bisphosphate <=> Glycerone phosphate + D-Glyceraldehyde 3-phosphate (R01068, EC 4.1.2.13). Catalysed by fructose-bisphosphate aldolase, class II: cbbA (BMA10247_0040).
Step 6: D-Fructose 1,6-bisphosphate => D-Fructose 6-phosphate. D-Fructose 1,6-bisphosphate + H2O <=> D-Fructose 6-phosphate + Orthophosphate (R00762, EC 3.1.3.11). Catalysed by fructose-1,6-bisphosphatase I: fbp (BMA10247_0157).
Step 7: D-Fructose 6-phosphate + D-Glyceraldehyde 3-phosphate <=> D-Erythrose 4-phosphate + D-Xylulose 5-phosphate (R01067, EC 2.2.1.1). Catalysed by transketolase: BMA10247_1404, BMA10247_1405, tkt (BMA10247_3317).
Step 8: D-Erythrose 4-phosphate + Glycerone phosphate => Sedoheptulose 1,7-bisphosphate. Sedoheptulose 1,7-bisphosphate <=> Glycerone phosphate + D-Erythrose 4-phosphate (R01829, EC 4.1.2.13). Catalysed by fructose-bisphosphate aldolase, class II: cbbA.
Step 9: From the product of step 7: D-Erythrose 4-phosphate + D-Fructose 6-phosphate => Sedoheptulose 7-phosphate + D-Glyceraldehyde 3-phosphate. Sedoheptulose 7-phosphate + D-Glyceraldehyde 3-phosphate <=> D-Erythrose 4-phosphate + D-Fructose 6-phosphate (R08575, EC 2.2.1.2). Catalysed by transaldolase: tal (BMA10247_0296).
Step 10: From the product of step 8: Sedoheptulose 1,7-bisphosphate => Sedoheptulose 7-phosphate. Reaction R01845. No gene is listed for this step.
Step 11: Sedoheptulose 7-phosphate + D-Glyceraldehyde 3-phosphate <=> D-Ribose 5-phosphate + D-Xylulose 5-phosphate (R01641, EC 2.2.1.1). Catalysed by transketolase: BMA10247_1404, BMA10247_1405, tkt.
Step 12: D-Ribose 5-phosphate <=> D-Ribulose 5-phosphate (R01056, EC 5.3.1.6). Catalysed by ribose 5-phosphate isomerase A: rpiA (BMA10247_1017); ribose 5-phosphate isomerase B: rpiB (BMA10247_A2077).
Step 13: From the product of step 11: D-Xylulose 5-phosphate => D-Ribulose 5-phosphate. D-Ribulose 5-phosphate <=> D-Xylulose 5-phosphate (R01529, EC 5.1.3.1). Catalysed by ribulose-phosphate 3-epimerase: rpe (BMA10247_A1908).
Step 14: D-Ribulose 5-phosphate => D-Ribulose 1,5-bisphosphate. Reaction R01523. No gene is listed for this step.

Further reactions:
* (S)-Malate <=> Pyruvate + CO2. (S)-Malate + NADP+ <=> Pyruvate + CO2 + NADPH + H+ (R00216, EC 1.1.1.40). Catalysed by malate dehydrogenase (oxaloacetate-decarboxylating)(NADP+): maeB1 (BMA10247_3309), BMA10247_3524.

Modules complete in this genome:
* CAM (Crassulacean acid metabolism), dark (M00168)
